Glutamate metabolism in Actinomadura hibisca NBRC 15177
Subsystem of EMBL GEMs Actinomadura hibisca NBRC 15177, a genome-scale metabolic model of Actinomadura hibisca NBRC 15177. It holds 5 reactions and 11 genes.
The model file names no subsystems; reactions are grouped by the subsystem or pathway that their identifiers have in BiGG, VMH, KEGG or MetaCyc, so a group may be only a fragment of its pathway.

- ATP + L-Glutamate + Ammonium => ADP + L-Glutamine + H+ + Phosphate in the cytosol. Glutamine synthetase (EC 6.3.1.2), encoded by WP_067485272.1 or (WP_067478527.1 and WP_067478543.1 and WP_067488115.1 and WP_083982972.1).
- L-Glutamine + H2O => L-Glutamate + Ammonium in the cytosol. Glutaminase (EC 6.3.5.5), encoded by WP_067485366.1 or WP_083983959.1.
- L-Glutamate + H2O + NAD+ => 2-Oxoglutarate + H+ + NADH + Ammonium in the cytosol. Glutamate dehydrogenase  NAD (EC 1.4.1.4), encoded by WP_067488482.1.
- L-Glutamate + H2O + NADP+ <=> 2-Oxoglutarate + H+ + NADPH + Ammonium in the cytosol. Glutamate dehydrogenase (NADP) (EC 1.4.1.4), encoded by WP_067486521.1.
- 2-Oxoglutarate + L-Glutamine + H+ + NADPH => 2 L-Glutamate + NADP+ in the cytosol. Glutamate synthase (NADPH) (EC 1.4.1.13), encoded by WP_067475926.1 and WP_067475928.1.